# Coenzyme metabolism > iron-sulfur cluster assembly machinery > cytosolic CIA system > transfer phase > assembly factor (NAR1)

Organism: Trochodendron aralioides
Source: MapMan bin assignment (PLAZA 5.0)

Genes assigned to this bin (2):
- TAR626G0553
- TAR627G0360

Identifier: 7.11.3.2.4
Parent bin: Coenzyme metabolism > iron-sulfur cluster assembly machinery > cytosolic CIA system > transfer phase
